L-cysteine biosynthesis in Blastococcus mobilis

Class: Amino-acid biosynthesis. Proteins placed by automatic annotation (unreviewed entries).

Sub-pathway: L-cysteine from L-homocysteine and L-serine
Step 1 of 2: cystathionine beta-synthase (EC 4.2.1.22). Genes: SAMN06272737_13724 (A0A239A4P3)
  L-homocysteine + L-serine = L,L-cystathionine + H2O [RHEA:10112]
